L-arginine biosynthesis in Colobus angolensis palliatus

Class: Amino-acid biosynthesis. Proteins placed by automatic annotation (unreviewed entries).

Sub-pathway: L-arginine from L-ornithine and carbamoyl phosphate
Step 2 of 3: argininosuccinate synthase (EC 6.3.4.5). Genes: ENSCANG00000025738.1 (A0A2K5HU56), ENSCANG00000040023.1 (A0A2K5JV94), ENSCANG00000042958.1 (A0A2K5KBV3)
  L-citrulline + L-aspartate + ATP = 2-(N(omega)-L-arginino)succinate + AMP + diphosphate + H(+) [RHEA:10932]
Step 3 of 3: argininosuccinate lyase (EC 4.3.2.1). Genes: ENSCANG00000036538.1 (A0A2K5JBU1)
  2-(N(omega)-L-arginino)succinate = fumarate + L-arginine [RHEA:24020]

Sub-pathway: N(2)-acetyl-L-ornithine from L-glutamate
Step 1 of 4: amino-acid N-acetyltransferase (EC 2.3.1.1). Genes: ENSCANG00000029141.1 (A0A2K5I4B8)
  L-glutamate + acetyl-CoA = N-acetyl-L-glutamate + CoA + H(+) [RHEA:24292]

Not placed at a step:
Other members. Genes: ENSCANG00000033717.1 (A0A2K5IV61), ENSCANG00000040023.1 (A0A2K5JV40)
